Valine, leucine and isoleucine biosynthesis - Populus trichocarpa (black cottonwood)
KEGG pathway pop00290
Organism: Populus trichocarpa (black cottonwood) (Eukaryotes > Plants > Eudicots > Willow family)
Projected from a reference pathway through KEGG orthologs, so not all of it need apply to this organism.
Class: Metabolism > Amino acid metabolism

## Valine/isoleucine biosynthesis, pyruvate => valine / 2-oxobutanoate => isoleucine (module M00019, complete in this genome)
1. Pyruvate => (S)-2-Acetolactate. (S)-2-Acetolactate + CO2 <=> 2 Pyruvate (R00226, EC 2.2.1.6). Catalysed by acetolactate synthase I/II/III large subunit: 7454722, 7484477; acetolactate synthase I/III small subunit: 7459934, 7462122, 7464592.
2. (S)-2-Acetolactate <=> 3-Hydroxy-3-methyl-2-oxobutanoic acid (R05071, EC 1.1.1.86). Catalysed by ketol-acid reductoisomerase: 18097473, 18103025.
3. 3-Hydroxy-3-methyl-2-oxobutanoic acid <=> (R)-2,3-Dihydroxy-3-methylbutanoate. (R)-2,3-Dihydroxy-3-methylbutanoate + NADP+ <=> 3-Hydroxy-3-methyl-2-oxobutanoic acid + NADPH + H+ (R04440, EC 1.1.1.86). Catalysed by ketol-acid reductoisomerase: 18097473, 18103025.
  Alternative to steps 2-3: (S)-2-Acetolactate => (R)-2,3-Dihydroxy-3-methylbutanoate. (R)-2,3-Dihydroxy-3-methylbutanoate + NADP+ <=> (S)-2-Acetolactate + NADPH + H+ (R04439, EC 1.1.1.86). Catalysed by ketol-acid reductoisomerase: 18097473, 18103025.
4. (R)-2,3-Dihydroxy-3-methylbutanoate => 3-Methyl-2-oxobutanoic acid. (R)-2,3-Dihydroxy-3-methylbutanoate <=> 3-Methyl-2-oxobutanoic acid + H2O (R04441, EC 4.2.1.9). Catalysed by dihydroxy-acid dehydratase: 7460521, 7478279.
5. 3-Methyl-2-oxobutanoic acid => L-Valine. L-Valine + 2-Oxoglutarate <=> 3-Methyl-2-oxobutanoic acid + L-Glutamate (R01214, EC 2.6.1.42). Catalysed by branched-chain amino acid aminotransferase: 18102075, 7465551, 7467241, 7469663.
6. New starting compound: 2-Oxobutanoate => (S)-2-Aceto-2-hydroxybutanoate. Pyruvate + 2-Oxobutanoate <=> (S)-2-Aceto-2-hydroxybutanoate + CO2 (R08648, EC 2.2.1.6). Catalysed by acetolactate synthase I/II/III large subunit: 7454722, 7484477; acetolactate synthase I/III small subunit: 7459934, 7462122, 7464592.
7. (S)-2-Aceto-2-hydroxybutanoate <=> (R)-3-Hydroxy-3-methyl-2-oxopentanoate (R05069, EC 1.1.1.86). Catalysed by ketol-acid reductoisomerase: 18097473, 18103025.
8. (R)-3-Hydroxy-3-methyl-2-oxopentanoate <=> (R)-2,3-Dihydroxy-3-methylpentanoate. (R)-2,3-Dihydroxy-3-methylpentanoate + NADP+ <=> (R)-3-Hydroxy-3-methyl-2-oxopentanoate + NADPH + H+ (R05068, EC 1.1.1.86). Catalysed by ketol-acid reductoisomerase: 18097473, 18103025.
9. (R)-2,3-Dihydroxy-3-methylpentanoate => (S)-3-Methyl-2-oxopentanoic acid. (R)-2,3-Dihydroxy-3-methylpentanoate <=> (S)-3-Methyl-2-oxopentanoic acid + H2O (R05070, EC 4.2.1.9). Catalysed by dihydroxy-acid dehydratase: 7460521, 7478279.
10. (S)-3-Methyl-2-oxopentanoic acid => L-Isoleucine. L-Isoleucine + 2-Oxoglutarate <=> (S)-3-Methyl-2-oxopentanoic acid + L-Glutamate (R02199, EC 2.6.1.42). Catalysed by branched-chain amino acid aminotransferase: 18102075, 7465551, 7467241, 7469663.

## Leucine biosynthesis, 2-oxoisovalerate => 2-oxoisocaproate (module M00432, complete in this genome)
1. 3-Methyl-2-oxobutanoic acid + Acetyl-CoA => alpha-Isopropylmalate. alpha-Isopropylmalate + CoA <=> Acetyl-CoA + 3-Methyl-2-oxobutanoic acid + H2O (R01213, EC 2.3.3.13). Catalysed by 2-isopropylmalate synthase: 7486329.
2. alpha-Isopropylmalate <=> (2R,3S)-3-Isopropylmalate. alpha-Isopropylmalate <=> 2-Isopropylmaleate + H2O (R03968, EC 4.2.1.33). Catalysed by 3-isopropylmalate/(R)-2-methylmalate dehydratase large subunit: 7475426; 3-isopropylmalate/(R)-2-methylmalate dehydratase small subunit: 7465501. Then: (2R,3S)-3-Isopropylmalate <=> 2-Isopropylmaleate + H2O (R04001, EC 4.2.1.33). Catalysed by 3-isopropylmalate/(R)-2-methylmalate dehydratase large subunit: 7475426; 3-isopropylmalate/(R)-2-methylmalate dehydratase small subunit: 7465501.
3. (2R,3S)-3-Isopropylmalate => 4-Methyl-2-oxopentanoate. (2R,3S)-3-Isopropylmalate + NAD+ <=> (2S)-2-Isopropyl-3-oxosuccinate + NADH + H+ (R04426, EC 1.1.1.85). Catalysed by 3-isopropylmalate dehydrogenase: 7470567. Then: 4-Methyl-2-oxopentanoate + CO2 <=> (2S)-2-Isopropyl-3-oxosuccinate (R01652). Non-enzymatic.

## Isoleucine biosynthesis, pyruvate => 2-oxobutanoate (module M00535, partly present)
1. Pyruvate => (R)-2-Methylmalate. Reaction R07399. No gene is listed for this step.
2. (R)-2-Methylmalate => 2-Methylmaleate. (R)-2-Methylmalate <=> 2-Methylmaleate + H2O (R03896, EC 4.2.1.35). Catalysed by 3-isopropylmalate/(R)-2-methylmalate dehydratase large subunit: 7475426; 3-isopropylmalate/(R)-2-methylmalate dehydratase small subunit: 7465501.
3. 2-Methylmaleate => D-erythro-3-Methylmalate. 2-Methylmaleate + H2O <=> D-erythro-3-Methylmalate (R03898, EC 4.2.1.35). Catalysed by 3-isopropylmalate/(R)-2-methylmalate dehydratase large subunit: 7475426; 3-isopropylmalate/(R)-2-methylmalate dehydratase small subunit: 7465501.
4. D-erythro-3-Methylmalate => 2-Oxobutanoate. 2-Oxobutanoate + CO2 + NADH + H+ <=> D-erythro-3-Methylmalate + NAD+ (R00994, EC 1.1.1.85). Catalysed by 3-isopropylmalate dehydrogenase: 7470567.

## Further reactions
  L-Threonine => 2-Oxobutanoate. L-Threonine <=> 2-Oxobutanoate + Ammonia (R00996, EC 4.3.1.19). Catalysed by threonine dehydratase: 18100094.
  L-Leucine <=> 4-Methyl-2-oxopentanoate. L-Leucine + 2-Oxoglutarate <=> 4-Methyl-2-oxopentanoate + L-Glutamate (R01090, EC 2.6.1.42). Catalysed by branched-chain amino acid aminotransferase: 18102075, 7465551, 7467241, 7469663.

## Modules complete in this genome
  Valine/isoleucine biosynthesis, pyruvate => valine / 2-oxobutanoate => isoleucine (M00019)
  Isoleucine biosynthesis, threonine => 2-oxobutanoate => isoleucine (M00570)
  Leucine biosynthesis, 2-oxoisovalerate => 2-oxoisocaproate (M00432)
